Pathway: Carbapenem biosynthesis - Blautia liquoris
KEGG pathway bliq00332
Organism: Blautia liquoris (Prokaryotes > Bacteria > Clostridia > Blautia)
Projected from a reference pathway through KEGG orthologs, so not all of it need apply to this organism.
Only part of this genome's gene assignments is listed here.
Class: Metabolism > Biosynthesis of other secondary metabolites

[Reactions]
* L-Glutamate => L-Glutamyl 5-phosphate. ATP + L-Glutamate <=> ADP + L-Glutamyl 5-phosphate (R00239, EC 2.7.2.11). Catalysed by glutamate 5-kinase: proB (INP51_06915).
